Arginine and proline metabolism - Botrimarina mediterranea
KEGG pathway bmei00330
Organism: Botrimarina mediterranea (Prokaryotes > Bacteria > Planctomycetota > Botrimarina)
Projected from a reference pathway through KEGG orthologs, so not all of it need apply to this organism.
Class: Metabolism > Amino acid metabolism

[Proline biosynthesis, glutamate => proline (module M00015, complete in this genome)]
1) L-Glutamate => L-Glutamyl 5-phosphate. ATP + L-Glutamate <=> ADP + L-Glutamyl 5-phosphate (R00239, EC 2.7.2.11). Catalysed by glutamate 5-kinase: proB (Spa11_38860).
2) L-Glutamyl 5-phosphate => L-Glutamate 5-semialdehyde. L-Glutamate 5-semialdehyde + Orthophosphate + NADP+ <=> L-Glutamyl 5-phosphate + NADPH + H+ (R03313, EC 1.2.1.41). Catalysed by glutamate-5-semialdehyde dehydrogenase: proA (Spa11_04040).
3) L-Glutamate 5-semialdehyde <=> (S)-1-Pyrroline-5-carboxylate. L-Glutamate 5-semialdehyde <=> (S)-1-Pyrroline-5-carboxylate + H2O (R03314). Non-enzymatic.
4) (S)-1-Pyrroline-5-carboxylate <=> L-Proline. L-Proline + NADP+ <=> (S)-1-Pyrroline-5-carboxylate + NADPH + H+ (R01251, EC 1.5.1.2). Catalysed by pyrroline-5-carboxylate reductase: proC (Spa11_32150).

[Proline degradation, proline => glutamate (module M00970, complete in this genome)]
1) L-Proline => (S)-1-Pyrroline-5-carboxylate. L-Proline + Quinone <=> (S)-1-Pyrroline-5-carboxylate + Hydroquinone (R01253, EC 1.5.5.2). Catalysed by RHH-type transcriptional regulator, proline utilization regulon repressor / proline dehydrogenase / delta 1-pyrroline-5-carboxylate dehydrogenase: rocA1 (Spa11_36380).
2) (S)-1-Pyrroline-5-carboxylate <=> L-Glutamate 5-semialdehyde. L-Glutamate 5-semialdehyde <=> (S)-1-Pyrroline-5-carboxylate + H2O (R03314). Non-enzymatic.
3) L-Glutamate 5-semialdehyde => L-Glutamate. L-Glutamate 5-semialdehyde + NADP+ + H2O <=> L-Glutamate + NADPH + H+ (R13148, EC 1.2.1.88). Catalysed by RHH-type transcriptional regulator, proline utilization regulon repressor / proline dehydrogenase / delta 1-pyrroline-5-carboxylate dehydrogenase: rocA1.

[Further reactions]
N4-Acetylaminobutanal => 4-Acetamidobutanoate. N4-Acetylaminobutanal + NAD+ + H2O <=> 4-Acetamidobutanoate + NADH + H+ (R05050, EC 1.2.1.3). Catalysed by aldehyde dehydrogenase (NAD+): puuC (Spa11_01410).
(S)-1-Pyrroline-5-carboxylate <=> L-Proline. L-Proline + NAD+ <=> (S)-1-Pyrroline-5-carboxylate + NADH + H+ (R01248, EC 1.5.1.2). Catalysed by pyrroline-5-carboxylate reductase: proC.
L-Ornithine => Putrescine. L-Ornithine <=> Putrescine + CO2 (R00670, EC 4.1.1.17). Catalysed by ornithine decarboxylase: ldc (Spa11_28180).
N-Carbamoylputrescine => Putrescine. N-Carbamoylputrescine + H2O <=> Putrescine + CO2 + Ammonia (R01152, EC 3.5.1.53). Catalysed by N-carbamoylputrescine amidase: Spa11_29870.
4-Aminobutyraldehyde => 4-Aminobutanoate. 4-Aminobutyraldehyde + NADP+ + H2O <=> 4-Aminobutanoate + NADPH + H+ (R01986, EC 1.2.1.3). Catalysed by aldehyde dehydrogenase (NAD+): puuC.
4-Aminobutyraldehyde => 4-Aminobutanoate. 4-Aminobutyraldehyde + NAD+ + H2O <=> 4-Aminobutanoate + NADH + H+ (R02549, EC 1.2.1.3). Catalysed by aldehyde dehydrogenase (NAD+): puuC.
Putrescine => N-Acetylputrescine. Acetyl-CoA + Putrescine <=> CoA + N-Acetylputrescine (R01154, EC 2.3.1.57). Catalysed by diamine N-acetyltransferase: Spa11_35560.
Creatinine <=> Creatine. Creatinine + H2O <=> Creatine (R01884, EC 3.5.2.10). Catalysed by creatinine amidohydrolase: crnA (Spa11_08040).
Creatinine => N-Methylhydantoin. Creatinine + H2O <=> N-Methylhydantoin + Ammonia (R02922, EC 3.5.4.21). Catalysed by cytosine/creatinine deaminase: tadA_2 (Spa11_25790).
L-Glutamate 5-semialdehyde => L-Glutamate. L-Glutamate 5-semialdehyde + NAD+ + H2O <=> L-Glutamate + NADH + H+ (R00245, EC 1.2.1.88). Catalysed by RHH-type transcriptional regulator, proline utilization regulon repressor / proline dehydrogenase / delta 1-pyrroline-5-carboxylate dehydrogenase: rocA1.
(S)-1-Pyrroline-5-carboxylate => L-Glutamate. (S)-1-Pyrroline-5-carboxylate + NAD+ + 2 H2O <=> L-Glutamate + NADH + H+ (R00707, EC 1.2.1.88). Catalysed by RHH-type transcriptional regulator, proline utilization regulon repressor / proline dehydrogenase / delta 1-pyrroline-5-carboxylate dehydrogenase: rocA1.
L-1-Pyrroline-3-hydroxy-5-carboxylate => Hydroxyproline. Hydroxyproline + NAD+ <=> L-1-Pyrroline-3-hydroxy-5-carboxylate + NADH + H+ (R03291, EC 1.5.1.2). Catalysed by pyrroline-5-carboxylate reductase: proC.
L-1-Pyrroline-3-hydroxy-5-carboxylate => Hydroxyproline. Hydroxyproline + NADP+ <=> L-1-Pyrroline-3-hydroxy-5-carboxylate + NADPH + H+ (R03293, EC 1.5.1.2). Catalysed by pyrroline-5-carboxylate reductase: proC.
L-4-Hydroxyglutamate semialdehyde => L-erythro-4-Hydroxyglutamate. L-erythro-4-Hydroxyglutamate + NADH + H+ <=> L-4-Hydroxyglutamate semialdehyde + NAD+ + H2O (R05051, EC 1.2.1.88). Catalysed by RHH-type transcriptional regulator, proline utilization regulon repressor / proline dehydrogenase / delta 1-pyrroline-5-carboxylate dehydrogenase: rocA1.
L-1-Pyrroline-3-hydroxy-5-carboxylate => L-erythro-4-Hydroxyglutamate. L-1-Pyrroline-3-hydroxy-5-carboxylate + NAD+ + 2 H2O <=> L-erythro-4-Hydroxyglutamate + NADH + H+ (R04444, EC 1.2.1.88). Catalysed by RHH-type transcriptional regulator, proline utilization regulon repressor / proline dehydrogenase / delta 1-pyrroline-5-carboxylate dehydrogenase: rocA1.
L-1-Pyrroline-3-hydroxy-5-carboxylate => L-erythro-4-Hydroxyglutamate. L-1-Pyrroline-3-hydroxy-5-carboxylate + NADP+ + 2 H2O <=> L-erythro-4-Hydroxyglutamate + NADPH + H+ (R04445, EC 1.2.1.88). Catalysed by RHH-type transcriptional regulator, proline utilization regulon repressor / proline dehydrogenase / delta 1-pyrroline-5-carboxylate dehydrogenase: rocA1.

[Modules complete in this genome]
Proline biosynthesis, glutamate => proline (M00015)
Proline degradation, proline => glutamate (M00970)
